Organism: Arenimonas metalli CF5-1. Proteins placed by automatic annotation (unreviewed entries).

Other members. Genes: efp (N787_13165, A0A091B1C8)

Pathway: polypeptide chain elongation (protein biosynthesis) in Arenimonas metalli CF5-1.
